# Cell cycle organisation > cytokinesis > endoplasmic reticulum (ER) reorganisation > ER-associated protein (Reticulon)

Organism: Trifolium pratense
Source: MapMan bin assignment (PLAZA 5.0)

Genes assigned to this bin (16):
TPR.G8809 TPR.G18171 TPR.G4905 TPR.G3377 TPR.G14760 TPR.G20842 TPR.G1722 TPR.G7734 TPR.G30548 TPR.G13829 TPR.G5227 TPR.G5095 TPR.G39264 TPR.G40334 TPR.G11350 TPR.G8772

Identifier: 13.4.5.1
Parent bin: Cell cycle organisation > cytokinesis > endoplasmic reticulum (ER) reorganisation
